Organism: Mus musculus (translated from human by orthology)

Regulation collected from pathway and interaction resources:
- Signalling regulators without a cited paper, each activates [this gene product]: Tp53, Tp73 [Wang]
- Signalling regulators without a cited paper, each inhibits [this gene product]: Tp63 [Wang]
- Foxp3 (Forkhead box protein P3) regulates transcription of [this gene product] [HTRIdb; PMID 20554955]
- Tp73 (Tumor protein p73) regulates transcription of [this gene product] [HTRIdb; PMID 21245298]
- Binding partners, no direction known: Aamp [HINT, InnateDB, IntAct; PMID 33961781, 25416956, 32296183]

Target: Aen
Identifier: Q9CZI9
Protein name: Apoptosis-enhancing nuclease